Organism: Mus musculus (translated from human by orthology)
Evidence: text mining, prediction, high-throughput screens or automatic expansion of pathway diagrams; not curated as such by hand

Text-mined or predicted regulation:
- Phosphorylation at Tyr694 by Ripk2 [NCI-PID; PMID 11894097, 7638186, 7722452, 9890938]; Hlx [NCI-PID; PMID 17110450]; Ren1 [Sparser; PMID 32213463]
- Phosphorylation at Ser722 by Ifnb1 [Sparser; PMID 23352233]

Target: Stat4
Identifier: P42228
Protein name: Signal transducer and activator of transcription 4